L-glutamate biosynthesis via GLT pathway in Rhizophagus clarus

Class: Amino-acid biosynthesis. Proteins placed by automatic annotation (unreviewed entries).

Sub-pathway: L-glutamate from 2-oxoglutarate and L-glutamine (NAD(+) route)
Step 1 of 1: glutamate synthase (NADH) (EC 1.4.1.14). Genes: RclHR1_16220002 (A0A2Z6QH91)
  2 L-glutamate + NAD(+) = L-glutamine + 2-oxoglutarate + NADH + H(+) [RHEA:13753]
